Wybutosine-tRNA(Phe) biosynthesis in Hordeum vulgare subsp. vulgare

Class: tRNA modification. Proteins placed by automatic annotation (unreviewed entries).

Member: tRNA 4-demethylwyosine synthase (AdoMet-dependent) (EC 4.1.3.44). Genes: F2EH66, LOC123452458 (A0A8I6XTV7)
  N(1)-methylguanosine(37) in tRNA(Phe) + pyruvate + S-adenosyl-L-methionine = 4-demethylwyosine(37) in tRNA(Phe) + 5'-deoxyadenosine + L-methionine + CO2 + H2O [RHEA:36347]
Member: tRNA(Phe) (4-demethylwyosine(37)-C(7)) aminocarboxypropyltransferase (EC 2.5.1.114). Genes: F2DLD1
  4-demethylwyosine(37) in tRNA(Phe) + S-adenosyl-L-methionine = 4-demethyl-7-[(3S)-3-amino-3-carboxypropyl]wyosine(37) in tRNA(Phe) + S-methyl-5'-thioadenosine + H(+) [RHEA:36355]
Member: tRNA(Phe) 7-[(3-amino-3-carboxypropyl)-4-demethylwyosine(37)-N(4)]-methyltransferase (EC 2.1.1.282); tRNA(Phe) (4-demethylwyosine(37)-C(7)) aminocarboxypropyltransferase (EC 2.5.1.114). Genes: LOC123425903 (A0A8I6WMW7)
  4-demethyl-7-[(3S)-3-amino-3-carboxypropyl]wyosine(37) in tRNA(Phe) + S-adenosyl-L-methionine = 7-[(3S)-3-amino-3-carboxypropyl]wyosine(37) in tRNA(Phe) + S-adenosyl-L-homocysteine + H(+) [RHEA:36635]
  4-demethylwyosine(37) in tRNA(Phe) + S-adenosyl-L-methionine = 4-demethyl-7-[(3S)-3-amino-3-carboxypropyl]wyosine(37) in tRNA(Phe) + S-methyl-5'-thioadenosine + H(+) [RHEA:36355]
